tetrahydrofolate biosynthesis in Chondrus crispus
Subsystem of ccrgem Chondrus 1.3, a genome-scale metabolic model of Chondrus crispus. It holds 3 reactions and 5 genes.

- (7,8-dihydropterin-6-yl)methyl diphosphate + 4-aminobenzoate -> 7,8-dihydropteroate + diphosphate in the cytosol. 2-Amino-4-hydroxy-6-hydroxymethyl-7,8-dihydropteridine-, encoded by (CHC_T00003007001_1) or (CHC_T00007059001_1).
- ATP + 7,8-dihydropteroate + L-glutamate -> H+ + 7,8-dihydrofolate monoglutamate + phosphate + ADP in the cytosol. 7,8-dihydropteroate:L-glutamate ligase (ADP-forming), encoded by CHC_T00000400001_1.
- H+ + NADPH + a 7,8-dihydrofolate -> NADP+ + a tetrahydrofolate in the cytosol. 5,6,7,8-Tetrahydrofolate:NADP+ oxidoreductase, encoded by (CHC_T00010030001_1) or (CHC_T00008680001_1).

Genes: CHC_T00003007001_1, CHC_T00007059001_1, CHC_T00010030001_1, CHC_T00008680001_1, CHC_T00000400001_1